EMBL GEMs Oscillochloris trichoides DG 6: Arginine and proline metabolism
Organism: Oscillochloris trichoides DG 6
28 reactions and 30 genes.
The model file names no subsystems; reactions are grouped by the subsystem or pathway that their identifiers have in BiGG, VMH, KEGG or MetaCyc, so a group may be only a fragment of its pathway.

reaction | equation | compartment | EC | gene rule | PMID
Adenosylmethionine decarboxylase | S-Adenosyl-L-methionine + H+ => S-Adenosylmethioninamine + CO2 | cytosol | 4.1.1.50 | - | -
Spermidine synthase | S-Adenosylmethioninamine + Putrescine => 5-Methylthioadenosine + H+ + Spermidine | cytosol | 2.5.1.16 | - | -
5  methylthioadenosine phosphorylase | 5-Methylthioadenosine + Phosphate => Adenine + 5-Methylthio-5-deoxy-D-ribose 1-phosphate | cytosol | 2.4.2.28 | WP_006561872.1 | -
5-methylthioribose-1-phosphate isomerase | 5-Methylthio-5-deoxy-D-ribose 1-phosphate <=> 5-Methylthio-5-deoxy-D-ribulose 1-phosphate | cytosol | 5.3.1.23 | WP_006562827.1 or WP_006563265.1 | -
5-Methylthio-5-deoxy-D-ribulose 1-phosphate dehydratase | 5-Methylthio-5-deoxy-D-ribulose 1-phosphate => H2O + 2,3-diketo-5-methylthio-1-phosphopentane | cytosol | 4.2.1.109 | - | -
2 3 diketo 5 methylthio 1 phosphopentane degradation reaction | 3 H2O + 2,3-diketo-5-methylthio-1-phosphopentane => Formate + 6 H+ + Phosphate + 2-keto-4-methylthiobutyrate | cytosol | - | - | -
2-keto-4-methylthiobutyrate transamination | L-Glutamate + 2-keto-4-methylthiobutyrate => 2-Oxoglutarate + L-Methionine | cytosol | 2.6.1.5, 2.6.1.57 | WP_006562382.1 | -
4-aminobutyrate transaminase | 4-Aminobutanoate + 2-Oxoglutarate => L-Glutamate + Succinic semialdehyde | cytosol | 2.6.1.19 | WP_006561922.1 or WP_044200421.1 | -
N-acetylglutamate synthase | Acetyl-CoA + L-Glutamate => N-Acetyl-L-glutamate + CoA + H+ | cytosol | 2.3.1.1 | WP_006562003.1 or WP_044201105.1 or WP_052294995.1 or WP_083778608.1 | -
Acetylglutamate kinase | N-Acetyl-L-glutamate + ATP => N-Acetyl-L-glutamyl 5-phosphate + ADP | cytosol | 2.7.2.8 | WP_006561594.1 or WP_006562604.1 | -
N-acetyl-g-glutamyl-phosphate reductase | N-Acetyl-L-glutamate 5-semialdehyde + NADP+ + Phosphate <=> N-Acetyl-L-glutamyl 5-phosphate + H+ + NADPH | cytosol | 1.2.1.38 | WP_006562095.1 or WP_006563050.1 | -
Acetylornithine transaminase | N2-Acetyl-L-ornithine + 2-Oxoglutarate <=> N-Acetyl-L-glutamate 5-semialdehyde + L-Glutamate | cytosol | 2.6.1.11 | WP_006560643.1 or WP_006562923.1 | -
N-acetylornithine deacetylase | N-Acetyl-L-glutamate 5-semialdehyde + H2O => Acetate + L-Glutamate 5-semialdehyde | cytosol | - | - | -
L-glutamate 5-semialdehyde dehydratase (spontaneous) | L-Glutamate 5-semialdehyde => 1-Pyrroline-5-carboxylate + H+ + H2O | cytosol | - | none (spontaneous) | -
1-pyrroline-5-carboxylate dehydrogenase | 1-Pyrroline-5-carboxylate + 2 H2O + NAD+ => L-Glutamate + H+ + NADH | cytosol | 1.5.1.12 | WP_006561957.1 or WP_006562451.1 | -
Glutamate 5-kinase | ATP + L-Glutamate => ADP + L-Glutamate 5-phosphate | cytosol | 2.7.2.11 | WP_044201831.1 | -
Glutamate-5-semialdehyde dehydrogenase | L-Glutamate 5-phosphate + H+ + NADPH => L-Glutamate 5-semialdehyde + NADP+ + Phosphate | cytosol | 1.2.1.41 | WP_006563039.1 | -
Pyrroline-5-carboxylate reductase | 1-Pyrroline-5-carboxylate + 2 H+ + NADPH => NADP+ + L-Proline | cytosol | 1.5.1.2 | WP_006561876.1 | -
Pyrroline-5-carboxylate reductase(nadh) | 1-Pyrroline-5-carboxylate + 2 H+ + NADH => NAD+ + L-Proline | cytosol | 1.5.99.8 | WP_006561876.1 | -
Succinate-semialdehyde dehydrogenase (NAD) | H2O + NAD+ + Succinic semialdehyde => 2 H+ + NADH + Succinate | cytosol | 1.2.1.24 | WP_006562508.1 or WP_083778557.1 | -
Succinate-semialdehyde dehydrogenase (NADP) | H2O + NADP+ + Succinic semialdehyde => 2 H+ + NADPH + Succinate | cytosol | 1.2.1.79 | WP_006562451.1 or WP_083778557.1 | -
Ornithine transaminase | 2-Oxoglutarate + Ornithine => L-Glutamate + L-Glutamate 5-semialdehyde | cytosol | 2.6.1.13 | WP_006562923.1 | -
Aminopeptidase (pro-gly) | H2O + L-Prolinylglycine => Glycine + L-Proline | cytosol | - | WP_006563735.1 | -
Carbamoyl-phosphate synthase (glutamine-hydrolysing) | 2 ATP + L-Glutamine + H2O + Bicarbonate => 2 ADP + Carbamoyl phosphate + L-Glutamate + 2 H+ + Phosphate | cytosol | 6.3.5.5 | WP_006563410.1 or (WP_006563410.1 and WP_044201138.1) | -
Ornithine carbamoyltransferase | Carbamoyl phosphate + Ornithine <=> L-Citrulline + H+ + Phosphate | cytosol | 2.1.3.3 | WP_006563383.1 | -
Argininosuccinate synthase | L-Aspartate + ATP + L-Citrulline => AMP + N(omega)-(L-Arginino)succinate + H+ + Diphosphate | cytosol | 6.3.4.5 | WP_006562002.1 or WP_006562005.1 | -
Argininosuccinate lyase | N(omega)-(L-Arginino)succinate <=> L-Arginine + Fumarate | cytosol | 4.3.2.1 | WP_006562002.1 | -
Arginine decarboxylase | L-Arginine + H+ => Agmatine + CO2 | cytosol | 4.1.1.19 | WP_006563206.1 | -